# Acylcarnitine (5E,7E)-Dodeca-5,7-dienoylcarnitine (SMP0124033, PW125489)

Organism: Homo sapiens
Category: Metabolic

## Summary
(5E,7E)-Dodeca-5,7-dienoylcarnitine is an acylcarnitine. The general role of acylcarnitines is to transport acyl-groups, organic acids and fatty acids, from the cytoplasm into the mitochondria so that they can be broken down to produce energy. As part of this process, (5E,7E)-dodeca-5,7-dienoic acid is first transported into the cell via the long-chain fatty acid transport protein 1 (FATP1). Once inside the cell it undergoes a reaction to form an acyl-CoA derivative called (5E,7E)-dodeca-5,7-dienoyl-CoA. This reaction is facilitated by the long-chain fatty-acid CoA ligase 1 protein, which adds a CoA moiety to appropriate acyl groups. Many acyl-CoA groups will then further react with other zwitterionic compounds such as carnitine (to form acylcarnitines) and amino acids (to form acyl amides). The carnitine needed to form acylcarnitines inside the cell is transported into the cell by the organic cation/carnitine transporter 2. In forming an acylcarnitine derivative, (5E,7E)-dodeca-5,7-dienoyl-CoA reacts with L-carnitine to form (5E,7E)-dodeca-5,7-dienoylcarnitine. This reaction is catalyzed by carnitine O-palmitoyltransferase. This enzyme resides in the mitochondrial outer membrane. While this reaction takes place, the (5E,7E)-dodeca-5,7-dienoylcarnitine is moved into the mitochondrial intermembrane space. Following the reaction, the newly synthesized acylcarnitine is transported into the mitochondrial matrix by a mitochondrial carnitine/acylcarnitine carrier protein found in the mitochondrial inner membrane. Once in the matrix, (5E,7E)-dodeca-5,7-dienoylcarnitine can react with the carnitine O-palmitoyltransferase 2 enzyme found in the mitochondrial inner membrane to once again form (5E,7E)-dodeca-5,7-dienoyl-CoA and L-carnitine. (5E,7E)-Dodeca-5,7-dienoyl-CoA then enters into the mitochondrial beta-oxidation pathway to form aceytl-CoA. Acetyl-CoA can go on to enter the TCA cycle, or it can react with L-carnitine to form L-acetylcarnitine in a reaction catalyzed by Carnitine O-acetyltransferase. This reaction can occur in both directions, and L-acetylcarnitine and CoA can react to form acetyl-CoA and L-carnitine in certain circumstances. Finally, acetyl-CoA in the cytosol can be catalyzed by acetyl-CoA carboxylase 1 to form malonyl-CoA, which inhibits the action of carnitine O-palmitoyltransferase 1, thereby preventing (5E,7E)-dodeca-5,7-dienoylcarnitine from forming and thereby preventing it from being transported into the mitochondria.

## Reactions among these elements
1. Malonyl-CoA => Acetyl-CoA + Carbon dioxide; catalysed by Malonyl-CoA decarboxylase, mitochondrial (MLYCD)
2. Acetyl-CoA + L-Carnitine <=> L-Acetylcarnitine + Coenzyme A; catalysed by Carnitine O-acetyltransferase (CRAT)
3. L-Acetylcarnitine + L-Carnitine => Acetyl-CoA + Coenzyme A; catalysed by Carnitine O-acetyltransferase (CRAT)
4. Acetyl-CoA => Malonyl-CoA; catalysed by Acetyl-CoA carboxylase 1 (ACACA)

## Proteins
Carnitine O-palmitoyltransferase 1, liver isoform (CPT1A, P50416); Long-chain fatty acid transport protein 1 (SLC27A1, Q6PCB7); Mitochondrial carnitine/acylcarnitine carrier protein (SLC25A20, O43772); Long-chain-fatty-acid--CoA ligase 1 (ACSL1, P33121); Acetyl-CoA carboxylase 1 (ACACA, Q13085); Malonyl-CoA decarboxylase, mitochondrial (MLYCD, O95822); Carnitine O-palmitoyltransferase 2, mitochondrial (CPT2, P23786); Carnitine O-acetyltransferase (CRAT, P43155); Transporter

## Genes in the diagram
SLC22A5

## Compounds and other labels in the diagram
Acetyl-CoA; Adenosine monophosphate; Adenosine triphosphate; Biotin; Carbon dioxide; Coenzyme A; Fatty Acids; L-Acetylcarnitine; L-Carnitine; Magnesium; Malonyl-CoA; Manganese; Pyrophosphate

## References
PMID 1607358, PMID 8584017, PMID 14702039, PMID 12189492, PMID 7892212